Molybdopterin biosynthesis in Dictyobacter alpinus

Class: Cofactor biosynthesis. Proteins placed by automatic annotation (unreviewed entries).

Member: molybdopterin molybdotransferase (EC 2.10.1.1). Genes: KDA_09460 (A0A402B285)
  adenylyl-molybdopterin + molybdate = Mo-molybdopterin + AMP + H(+) [RHEA:35047]
Member: GTP 3',8-cyclase (EC 4.1.99.22). Genes: moaA (KDA_01420, A0A402AZY7)
  GTP + AH2 + S-adenosyl-L-methionine = (8S)-3',8-cyclo-7,8-dihydroguanosine 5'-triphosphate + 5'-deoxyadenosine + L-methionine + A + H(+) [RHEA:49576]
Member: cyclic pyranopterin monophosphate synthase (EC 4.6.1.17). Genes: moaC (KDA_24770, A0A402B6J8)
  (8S)-3',8-cyclo-7,8-dihydroguanosine 5'-triphosphate = cyclic pyranopterin phosphate + diphosphate [RHEA:49580]
Other members. Genes: KDA_23430 (A0A402B696), KDA_33850 (A0A402B946)
